MapMan bin: Protein translocation > endoplasmic reticulum > co-translational insertion system > Sec62 accessory component
Species: Arabidopsis thaliana
Database: MapMan bin assignment (Mercator4 X4, Ensembl Plants 39)
Identifier: 23.3.1.4
Parent bin: Protein translocation > endoplasmic reticulum > co-translational insertion system

Genes assigned to this bin (1):
- AT3G20920 (translocation protein-like protein)
